MapMan bin: DNA damage response > DNA damage sensing and signalling > DNA damage checkpoint activation
Species: Trifolium pratense
Database: MapMan bin assignment (PLAZA 5.0)
Identifier: 14.1.3
Parent bin: DNA damage response > DNA damage sensing and signalling
Child terms with annotated genes: DNA damage response > DNA damage sensing and signalling > DNA damage checkpoint activation > ATR-ATRIP DNA damage sensor complex (3); DNA damage response > DNA damage sensing and signalling > DNA damage checkpoint activation > 9-1-1 DNA damage sensor complex (3); DNA damage response > DNA damage sensing and signalling > DNA damage checkpoint activation > 9-1-1 complex recruiting factor (RAD17) (1); DNA damage response > DNA damage sensing and signalling > DNA damage checkpoint activation > checkpoint activation factor (MEI1) (1)

DNA damage response > DNA damage sensing and signalling > DNA damage checkpoint activation > ATR-ATRIP DNA damage sensor complex (3):
TPR.G19464, TPR.G2476, TPR.G2496

DNA damage response > DNA damage sensing and signalling > DNA damage checkpoint activation > 9-1-1 DNA damage sensor complex (3):
- TPR.G16552
- TPR.G8183
- TPR.G33209

DNA damage response > DNA damage sensing and signalling > DNA damage checkpoint activation > 9-1-1 complex recruiting factor (RAD17) (1):
TPR.G19508

DNA damage response > DNA damage sensing and signalling > DNA damage checkpoint activation > checkpoint activation factor (MEI1) (1):
TPR.G30550
